UMP biosynthesis via salvage pathway in Hydra vulgaris

Class: Pyrimidine metabolism. Proteins placed by automatic annotation (unreviewed entries).

Sub-pathway: UMP from uridine
Step 1 of 1: uridine/cytidine kinase (EC 2.7.1.48). Genes: UCKL1 (T2M3W6)
  uridine + ATP = UMP + ADP + H(+) [RHEA:16825]
  cytidine + ATP = CMP + ADP + H(+) [RHEA:24674]
Step 1 of 1: uridine/cytidine kinase (EC 2.7.1.48). Genes: UCK2 (T2M5W6)
  cytidine + ATP = CMP + ADP + H(+) [RHEA:24674]
  uridine + ATP = UMP + ADP + H(+) [RHEA:16825]
